Trehalose biosynthesis in Actinomadura latina

Class: Glycan biosynthesis. Proteins placed by automatic annotation (unreviewed entries).

Member: trehalose-phosphatase (EC 3.1.3.12). Genes: otsB (HGB48_20715, A0A846Z000)
  alpha,alpha-trehalose 6-phosphate + H2O = alpha,alpha-trehalose + phosphate [RHEA:23420]
Other members. Genes: treZ (HGB48_18450, A0A846YXM5)
